FMN biosynthesis in Candidatus Kinetoplastidibacterium desouzai TCC079E

Class: Cofactor biosynthesis. Proteins placed by automatic annotation (unreviewed entries).

Sub-pathway: FMN from riboflavin (ATP route)
Step 1 of 1: riboflavin kinase (EC 2.7.1.26); FAD synthase (EC 2.7.7.2). Genes: CDSE_0471 (M1L211)
  riboflavin + ATP = FMN + ADP + H(+) [RHEA:14357]
  FMN + ATP + H(+) = FAD + diphosphate [RHEA:17237]
